Reactions with no subsystem in Vitreoscilla massiliensis CSUR P2036
Subsystem of AGORA2 Vitreoscilla massiliensis CSUR P2036, a genome-scale metabolic model of Vitreoscilla massiliensis CSUR P2036, version 2.01. It holds 18 reactions and 7 genes.

- arsenate + 2 Reduced glutathione -> arsenite + Oxidized glutathione + H2O in the cytosol. arsenate reductase (EC 1.20.4.1), encoded by BN3003_RS02890.
- ADP [cytosol] + 4 H+ [periplasm] + phosphate [cytosol] <-> ATP [cytosol] + H2O [cytosol] + 3 H+ [cytosol]. ATP synthase (four protons for one ATP), periplasmatic (EC 3.6.3.14), no gene assigned.
- 2 Ferrocytochrome C + 2 H+ + 0.5 O2 -> 2 Ferricytochrome c + H2O in the cytosol. cytochrome-c oxidase (2 protons) (EC 1.9.3.1), encoded by BN3003_RS08120.
- 2 Ferrocytochrome C [cytosol] + 6 H+ [cytosol] + 0.5 O2 [cytosol] -> 2 Ferricytochrome c [cytosol] + H2O [cytosol] + 4 H+ [periplasm]. cytochrome-c oxidase (H+/e- = 2), periplasmatic, no gene assigned.
- Reduced FMN + Isethionic acid + O2 -> FMN + glycolaldehyde + H2O + H+ + Sulfite in the cytosol. FMNH2-dependent monooxygenase (EC 1.14.14.5), encoded by BN3003_RS09060.
- 0.0071953 10-Formyltetrahydrofolate + 0.0071953 2-Demethylmenaquinone 8 + 0.0071953 5-Methyltetrahydrofolate + 0.0071953 acyl carrier protein + 0.0030956 Peptidoglycan polymer (n subunits) + 0.0071953 Adenosylcobalamin + 0.26756 L-alanine + 0.0071953 S-Adenosyl-L-methionine + 0.1934 L-arginine + 0.14833 L-asparagine + 0.14833 L-aspartate + 41.2914 ATP + 0.0071953 Biotin + 0.0071953 calcium(2+) + 0.0071953 Chloride + 0.025117 cardiolipin (tetraoctadecanoyl, n-C18:0) + 0.0071953 CoA + 0.0071953 Co2+ + 0.025039 core oligosaccharide lipid A + 0.026124 CTP + 0.0071953 Cu2+ + 0.056954 L-cysteine + 0.013598 dATP + 0.013276 dCTP + 0.013276 dGTP + DNA replication + 0.02504 dTDP-L-rhamnose + 0.013598 dTTP + 0.0071953 FAD + 0.0071953 Fe2+ + 0.0071953 Fe3+ + 0.0071953 FMN + 0.261 L-glutamine + 0.261 L-glutamate + 0.40933 Glycine + 0.0071953 Reduced glutathione + 0.042403 GTP + 41.257 H+ + 0.081948 L-histidine + 0.27043 L-isoleucine + 0.0071953 potassium + 0.02504 KDO(2)-lipid IV(A) with laurate + 0.34746 L-leucine + 0.3237 L-lysine + 0.1135 L-methionine + 0.0071953 magnesium + 0.0071953 Mn2+ + 0.0071953 Menaquinone 8 + 0.0071953 NAD+ + 0.0071953 NADP+ + 0.025117 phosphatidylethanolamine (dioctadecanoyl, n-C18:0) + 0.025117 Phosphatidylglycerol (dioctadecanoyl, n-C18:0) + 0.17619 L-phenylalanine + 0.0071953 Protoheme + 0.16103 L-proline + Protein biosynthesis + 0.0071953 Putrescine + 0.0071953 Pyridoxal 5-phosphate + 0.0071953 Ubiquinone-8 + 0.0071953 Riboflavin + RNA transcription + 0.21675 L-serine + 0.0071953 Siroheme + 0.0071953 sulfate + 0.0071953 Spermidine + 0.0071953 5,6,7,8-Tetrahydrofolate + 0.0071953 Thiamine diphosphate + 0.18684 L-threonine + 0.054496 L-tryptophan + 0.11104 L-tyrosine + 0.0071953 UDP-N-acetyl-alpha-D-glucosamine(2-) + 0.0030956 Undecaprenyl diphosphate + 0.028225 UTP + 0.30772 L-valine + 0.0071953 Zinc -> 0.012382 Peptidoglycan polymer (n-1 subunits) + 41.257 ADP + 0.0071953 apoprotein + Produced biomass + 0.0071953 Cobinamide + 0.0071953 5,6-Dimethylbenzimidazole + 45.354 H2O + 41.2498 phosphate + 0.18489 Diphosphate in the cytosol. bio1, no gene assigned.
- Reduced FMN + methanesulfonate + O2 -> formaldehyde + FMN + H2O + H+ + Sulfite in the cytosol. FMNH2-dependent monooxygenase (methanesulfonate) (EC 1.14.14.34, 1.14.14.5, 1.14.14.), encoded by BN3003_RS09060.
- ethanesulfonate + Reduced FMN + O2 -> Acetaldehyde + FMN + H2O + H+ + Sulfite in the cytosol. FMNH2-dependent monooxygenase (ethanesulfonate), encoded by BN3003_RS09060.
- butanesulfonate + Reduced FMN + O2 -> Butanal + FMN + H2O + H+ + Sulfite in the cytosol. FMNH2-dependent monooxygenase (butanesulfonate) (EC 1.14.14.5), encoded by BN3003_RS09060.
- Reduced FMN + O2 + sulfoacetate -> FMN + glyoxylate + H2O + H+ + Sulfite in the cytosol. FMNH2-dependent monooxygenase (sulfoacetate), encoded by BN3003_RS09060.
- Reduced ferredoxin + NADP+ <-> Oxidized ferredoxin + H+ + NADPH in the cytosol. ferredoxin oxidoreductase (EC 1.18.1.2), encoded by BN3003_RS04440 or BN3003_RS07335.
- Hydrogen [cytosol] + 2 H+ [cytosol] + Ubiquinone-8 [cytosol] -> 2 H+ [periplasm] + Ubiquinol-8 [cytosol]. hydrogenase (ubiquinone-8: 2 protons), periplasmatic, no gene assigned.
- H+ + Menaquinone 8 + NADH -> Menaquinol 8 + NAD+ in the cytosol. NADH dehydrogenase (menaquinone-8 & 0 protons) (EC 1.6.5.3), encoded by BN3003_RS07340.
- H+ + NADH + Ubiquinone-8 -> NAD+ + Ubiquinol-8 in the cytosol. NADH dehydrogenase (ubiquinone-8 ) (EC 1.6.5.3), encoded by BN3003_RS07340.
- 4.5 H+ [cytosol] + NADH [cytosol] + Ubiquinone-8 [cytosol] -> 3.5 H+ [periplasm] + NAD+ [cytosol] + Ubiquinol-8 [cytosol]. NADH dehydrogenase (ubiquinone-8 & 3.5 protons), periplasmatic, no gene assigned.
- 2-Demethylmenaquinone 8 + H+ + NADH -> 2-Demethylmenaquinol 8 + NAD+ in the cytosol. NADH dehydrogenase (demethylmenaquinone-8 & 0 protons) (EC 1.6.5.3), encoded by BN3003_RS07340.
- ATP + Diphosphate -> ADP + triphosphate(5-) in the cytosol. polyphosphate kinase, encoded by BN3003_RS13400.
- ATP + phosphate <-> ADP + Diphosphate in the cytosol. polyphosphate kinase, encoded by BN3003_RS13400.

Genes: BN3003_RS02890, BN3003_RS08120, BN3003_RS09060, BN3003_RS04440, BN3003_RS07335, BN3003_RS07340, BN3003_RS13400